# Protein biosynthesis > organelle machinery > plastidial ribosome > large ribosomal subunit proteome

Organism: Lupinus albus
Source: MapMan bin assignment (PLAZA 5.0)

Protein biosynthesis > organelle machinery > plastidial ribosome > large ribosomal subunit proteome > component psRPL1 (1):
- Lalb_Chr03g0024101

Protein biosynthesis > organelle machinery > plastidial ribosome > large ribosomal subunit proteome > component psRPL12 (2):
- Lalb_Chr17g0337251
- Lalb_Chr06g0175931

Protein biosynthesis > organelle machinery > plastidial ribosome > large ribosomal subunit proteome > component psRPL13 (1):
- Lalb_Chr01g0006901

Protein biosynthesis > organelle machinery > plastidial ribosome > large ribosomal subunit proteome > component psRPL14 (2):
- Lalb_Chr25g0283381
- Lalb_Chr03g0039331

Protein biosynthesis > organelle machinery > plastidial ribosome > large ribosomal subunit proteome > component psRPL15 (2):
Lalb_Chr02g0145941, Lalb_Chr21g0308901

Protein biosynthesis > organelle machinery > plastidial ribosome > large ribosomal subunit proteome > component psRPL17 (1):
- Lalb_Chr15g0085571

Protein biosynthesis > organelle machinery > plastidial ribosome > large ribosomal subunit proteome > component psRPL18 (2):
Lalb_Chr08g0232951, Lalb_Chr11g0073801

Protein biosynthesis > organelle machinery > plastidial ribosome > large ribosomal subunit proteome > component psRPL19 (2):
Lalb_Chr09g0324221, Lalb_Chr05g0214251

Protein biosynthesis > organelle machinery > plastidial ribosome > large ribosomal subunit proteome > component psRPL20 (3):
Lalb_Chr07g0192061, Lalb_Chr08g0237911, Lalb_Chr23g0274331

Protein biosynthesis > organelle machinery > plastidial ribosome > large ribosomal subunit proteome > component psRPL21 (2):
Lalb_Chr06g0162041, Lalb_Chr21g0305791

Protein biosynthesis > organelle machinery > plastidial ribosome > large ribosomal subunit proteome > component psRPL22 (1):
Lalb_Chr03g0038431

Protein biosynthesis > organelle machinery > plastidial ribosome > large ribosomal subunit proteome > component psRPL23 (2):
- Lalb_Chr07g0191961
- Lalb_Chr25g0281971

Protein biosynthesis > organelle machinery > plastidial ribosome > large ribosomal subunit proteome > component psRPL24 (1):
- Lalb_Chr14g0366021

Protein biosynthesis > organelle machinery > plastidial ribosome > large ribosomal subunit proteome > component psRPL27 (2):
Lalb_Chr18g0046701 Lalb_Chr04g0259971

Protein biosynthesis > organelle machinery > plastidial ribosome > large ribosomal subunit proteome > component psRPL28 (2):
Lalb_Chr01g0020881, Lalb_Chr03g0037521

Protein biosynthesis > organelle machinery > plastidial ribosome > large ribosomal subunit proteome > component psRPL29 (2):
Lalb_Chr07g0185191 Lalb_Chr12g0203881

Protein biosynthesis > organelle machinery > plastidial ribosome > large ribosomal subunit proteome > component psRPL31 (1):
- Lalb_Chr22g0354641

Protein biosynthesis > organelle machinery > plastidial ribosome > large ribosomal subunit proteome > component psRPL32 (1):
- Lalb_Chr07g0191721

Protein biosynthesis > organelle machinery > plastidial ribosome > large ribosomal subunit proteome > component psRPL33 (4):
Lalb_Chr23g0274441, Lalb_Chr07g0192081, Lalb_Chr20g0115511, Lalb_Chr23g0274351

Protein biosynthesis > organelle machinery > plastidial ribosome > large ribosomal subunit proteome > component psRPL34 (1):
Lalb_Chr20g0121221

Protein biosynthesis > organelle machinery > plastidial ribosome > large ribosomal subunit proteome > component psRPL3 (1):
- Lalb_Chr23g0264931

Protein biosynthesis > organelle machinery > plastidial ribosome > large ribosomal subunit proteome > component psRPL35 (1):
- Lalb_Chr13g0300681

Protein biosynthesis > organelle machinery > plastidial ribosome > large ribosomal subunit proteome > component psPSRP5 (3):
Lalb_Chr14g0365381, Lalb_Chr22g0358011, Lalb_Chr24g0400621

Protein biosynthesis > organelle machinery > plastidial ribosome > large ribosomal subunit proteome > component psRPL4 (1):
- Lalb_Chr12g0210551

Protein biosynthesis > organelle machinery > plastidial ribosome > large ribosomal subunit proteome > component psRPL5 (1):
Lalb_Chr19g0126911

Protein biosynthesis > organelle machinery > plastidial ribosome > large ribosomal subunit proteome > component psRPL6 (2):
Lalb_Chr03g0034571, Lalb_Chr01g0009331

Protein biosynthesis > organelle machinery > plastidial ribosome > large ribosomal subunit proteome > component psRPL9 (2):
- Lalb_Chr03g0027721
- Lalb_Chr19g0136901

Protein biosynthesis > organelle machinery > plastidial ribosome > large ribosomal subunit proteome > component psRPL10 or mtRPL10 (2):
Lalb_Chr13g0301081, Lalb_Chr07g0179691

Protein biosynthesis > organelle machinery > plastidial ribosome > large ribosomal subunit proteome > component psRPL11 (1):
Lalb_Chr14g0362621

Identifier: 17.7.2.1
Parent bin: Protein biosynthesis > organelle machinery > plastidial ribosome
Child terms with annotated genes: Protein biosynthesis > organelle machinery > plastidial ribosome > large ribosomal subunit proteome > component psRPL1 (1); Protein biosynthesis > organelle machinery > plastidial ribosome > large ribosomal subunit proteome > component psRPL12 (2); Protein biosynthesis > organelle machinery > plastidial ribosome > large ribosomal subunit proteome > component psRPL13 (1); Protein biosynthesis > organelle machinery > plastidial ribosome > large ribosomal subunit proteome > component psRPL14 (2); Protein biosynthesis > organelle machinery > plastidial ribosome > large ribosomal subunit proteome > component psRPL15 (2); Protein biosynthesis > organelle machinery > plastidial ribosome > large ribosomal subunit proteome > component psRPL17 (1); Protein biosynthesis > organelle machinery > plastidial ribosome > large ribosomal subunit proteome > component psRPL18 (2); Protein biosynthesis > organelle machinery > plastidial ribosome > large ribosomal subunit proteome > component psRPL19 (2); Protein biosynthesis > organelle machinery > plastidial ribosome > large ribosomal subunit proteome > component psRPL20 (3); Protein biosynthesis > organelle machinery > plastidial ribosome > large ribosomal subunit proteome > component psRPL21 (2); Protein biosynthesis > organelle machinery > plastidial ribosome > large ribosomal subunit proteome > component psRPL22 (1); Protein biosynthesis > organelle machinery > plastidial ribosome > large ribosomal subunit proteome > component psRPL23 (2); Protein biosynthesis > organelle machinery > plastidial ribosome > large ribosomal subunit proteome > component psRPL24 (1); Protein biosynthesis > organelle machinery > plastidial ribosome > large ribosomal subunit proteome > component psRPL27 (2); Protein biosynthesis > organelle machinery > plastidial ribosome > large ribosomal subunit proteome > component psRPL28 (2); Protein biosynthesis > organelle machinery > plastidial ribosome > large ribosomal subunit proteome > component psRPL29 (2); Protein biosynthesis > organelle machinery > plastidial ribosome > large ribosomal subunit proteome > component psRPL31 (1); Protein biosynthesis > organelle machinery > plastidial ribosome > large ribosomal subunit proteome > component psRPL32 (1); Protein biosynthesis > organelle machinery > plastidial ribosome > large ribosomal subunit proteome > component psRPL33 (4); Protein biosynthesis > organelle machinery > plastidial ribosome > large ribosomal subunit proteome > component psRPL34 (1); Protein biosynthesis > organelle machinery > plastidial ribosome > large ribosomal subunit proteome > component psRPL3 (1); Protein biosynthesis > organelle machinery > plastidial ribosome > large ribosomal subunit proteome > component psRPL35 (1); Protein biosynthesis > organelle machinery > plastidial ribosome > large ribosomal subunit proteome > component psPSRP5 (3); Protein biosynthesis > organelle machinery > plastidial ribosome > large ribosomal subunit proteome > component psRPL4 (1); Protein biosynthesis > organelle machinery > plastidial ribosome > large ribosomal subunit proteome > component psRPL5 (1); Protein biosynthesis > organelle machinery > plastidial ribosome > large ribosomal subunit proteome > component psRPL6 (2); Protein biosynthesis > organelle machinery > plastidial ribosome > large ribosomal subunit proteome > component psRPL9 (2); Protein biosynthesis > organelle machinery > plastidial ribosome > large ribosomal subunit proteome > component psRPL10 or mtRPL10 (2); Protein biosynthesis > organelle machinery > plastidial ribosome > large ribosomal subunit proteome > component psRPL11 (1)
